One subsystem of EMBL GEMs Granulosicoccus antarcticus IMCC3135, a genome-scale metabolic model of Granulosicoccus antarcticus IMCC3135: 133 reactions and 141 genes.
The model file names no subsystems; reactions are grouped by the subsystem or pathway that their identifiers have in BiGG, VMH, KEGG or MetaCyc, so a group may be only a fragment of its pathway.

- H+ + NADH + 2-Dehydro-D-gluconate → D-Gluconate + NAD+ in the cytosol. 2-dehydro-D-gluconate reductase (NADH), encoded by WP_088921164.1.
- 5-Dehydro-D-gluconate + H+ + NADPH ⇌ D-Gluconate + NADP+ in the cytosol. 5-dehydro-D-gluconate reductase (EC 1.1.1.69), encoded by WP_088915839.1.
- ATP + D-Gluconate → 6-Phospho-D-gluconate + ADP + H+ in the cytosol. Gluconokinase (EC 2.7.1.12), encoded by WP_088921619.1.
- H+ + NADPH + 2-Dehydro-D-gluconate → D-Gluconate + NADP+ in the cytosol. 2-dehydro-D-gluconate reductase (NADPH) (EC 1.1.1.215), encoded by WP_088921164.1.
- H2O + 2-Hydroxyhepta-2-4-dienedioate → 2,4-Dihydroxyhept-2-enedioate in the cytosol. 2hh24dd hydratase, encoded by WP_088918563.1.
- 2,4-Dihydroxyhept-2-enedioate → Pyruvate + Succinic semialdehyde in the cytosol. 2,4-dihydroxyhept-2-ene-1,7-dioic acid aldolase (EC 4.1.2.52), encoded by WP_088918564.1.
- 2-Dehydro-3-deoxy-D-galactonate 6-phosphate ⇌ Glyceraldehyde 3-phosphate + Pyruvate in the cytosol. 2-dehydro-3-deoxy-6-phosphogalactonate aldolase (EC 4.1.2.55), encoded by WP_088919369.1.
- D-Tagatose 1,6-biphosphate ⇌ Dihydroxyacetone phosphate + Glyceraldehyde 3-phosphate in the cytosol. Tagatose-bisphosphate aldolase (EC 4.1.2.40), encoded by WP_088918861.1 and WP_088919401.1.
- Dihydroxyacetone phosphate + H2O → Dihydroxyacetone + Phosphate in the cytosol. Alkaline phosphatase (EC 3.1.3.2), encoded by WP_088920856.1.
- L-Fuculose 1-phosphate ⇌ Dihydroxyacetone phosphate + L-Lactaldehyde in the cytosol. L-fuculose 1-phosphate aldolase (EC 4.1.2.17), encoded by WP_088917976.1.
- Glycerol 3-phosphate + NADP+ ⇌ Dihydroxyacetone phosphate + H+ + NADPH in the cytosol. Glycerol-3-phosphate dehydrogenase (NADP) (EC 1.1.1.94), encoded by WP_088921753.1.
- L-Rhamnulose 1-phosphate ⇌ Dihydroxyacetone phosphate + L-Lactaldehyde in the cytosol. Rhamnulose-1-phosphate aldolase (EC 4.1.2.19), encoded by WP_088918909.1.
- H2O + L-Lactaldehyde + NAD+ → 2 H+ + L-Lactate + NADH in the cytosol. Lactaldehyde dehydrogenase (EC 1.2.1.22), encoded by WP_088917307.1 or WP_088918189.1 or WP_088918498.1 or WP_088918835.1 or WP_088919686.1 or WP_088919805.1.
- H+ + L-Lactaldehyde + NADH ⇌ (S)-Propane-1,2-diol + NAD+ in the cytosol. Lacaldehyde reductase (S-propane-1,2-diol forming) (EC 1.1.1.77), encoded by WP_088918498.1 or WP_088918678.1.
- Methylisocitrate ⇌ Pyruvate + Succinate in the cytosol. Methylisocitrate lyase (EC 4.1.3.30), encoded by WP_088919046.1.
- Succinyl-CoA + 3-Methylbutanoic acid ⇌ Succinate + Isovaleryl-CoA in the cytosol. 3-oxoacid CoA-transferase (Succinyl-CoA: 3-methylbutanoate), no gene assigned.
- 4-Methyl-2-oxopentanoate + CoA + Ferredoxin (oxidized form 4:2) ⇌ CO2 + H+ + Isovaleryl-CoA + Ferredoxin (reduced form 4:2) in the cytosol. 4-methyl-2-oxopentaoate dehydrogenase (ferredoxin), no gene assigned.
- 2-Oxobutanoate + CoA + Ferredoxin (oxidized form 4:2) ⇌ CO2 + H+ + Propanoyl-CoA + Ferredoxin (reduced form 4:2) in the cytosol. Pyruvate synthase, no gene assigned.
- H2O + Oxaloacetate + Propanoyl-CoA → 2-Methylcitrate + CoA + H+ in the cytosol. 2-methylcitrate synthase (EC 2.3.3.5), no gene assigned.
- 2-Methylcitrate → Cis-2-Methylaconitate + H2O in the cytosol. 2-methylcitrate dehydratase (EC 4.2.1.79), no gene assigned.
- Cis-2-Methylaconitate + H2O ⇌ Methylisocitrate in the cytosol. 2-methylisocitrate dehydratase (EC 4.2.1.99), encoded by WP_088916363.1 or WP_088919952.1.
- Phosphate + Propanoyl-CoA → CoA + Propanoyl phosphate in the cytosol. Phosphate acetyltransferase (EC 2.3.1.8), encoded by WP_088919159.1.
- ADP + Propanoyl phosphate ⇌ ATP + Propionate (n-C3:0) in the cytosol. Propionate kinase (EC 2.7.2.15), encoded by WP_088919755.1 or WP_088922101.1.
- ATP + CoA + Propionate (n-C3:0) → ADP + Phosphate + Propanoyl-CoA in the cytosol. Acetate-CoA ligase (ADP-forming) (EC 6.2.1.13), encoded by WP_088918310.1.
- 3-hydroxycinnamic acid + H+ + NADH + O2 → 2,3-dihydroxicinnamic acid + H2O + NAD+ in the cytosol. 3-hydroxycinnamate hydroxylase (EC 1.14.13.127), encoded by WP_088919259.1.
- 2,3-dihydroxicinnamic acid + O2 → H+ + 2-hydroxy-6-ketononatrienedioate in the cytosol. 2,3-dihydroxycinnamate 1,2-dioxygenase (EC 1.13.11.16), no gene assigned.
- H2O + 2-hydroxy-6-ketononatrienedioate → Fumarate + H+ + 2-Oxopent-4-enoate in the cytosol. 2-hydroxy-6-ketononotrienedioate hydrolase (EC 3.7.1.14), encoded by WP_088916538.1 or WP_088922053.1.
- H2O + 2-Oxopent-4-enoate → 4-Hydroxy-2-oxopentanoate in the cytosol. 2-oxopent-4-enoate hydratase (EC 4.2.1.80), encoded by WP_088918563.1.
- 4-Hydroxy-2-oxopentanoate → Acetaldehyde + Pyruvate in the cytosol. 4-hydroxy-2-oxopentanoate aldolase (EC 4.1.3.39), no gene assigned.
- Acetaldehyde + H2O + NAD+ → Acetate + 2 H+ + NADH in the cytosol. Aldehyde dehydrogenase (acetaldehyde, NAD) (EC 1.2.1.5), encoded by WP_088916144.1 or WP_088917307.1 or WP_088917970.1 or WP_088918189.1 or WP_088918498.1 or WP_088921641.1 or WP_088921899.1 or (WP_088918498.1 and WP_088919446.1).
- Acetaldehyde + H2O + NADP+ → Acetate + 2 H+ + NADPH in the cytosol. Aldehyde dehydrogenase (acetaldehyde, NADP) (EC 1.2.1.5), encoded by WP_088916527.1 or WP_088917970.1.
- 3-(3-hydroxy-phenyl)propionate + H+ + NADH + O2 → 3-(2,3-Dihydroxyphenyl)propanoate + H2O + NAD+ in the cytosol. 3-(3-hydroxy-phenyl)propionate hydroxylase (EC 1.14.13.127), encoded by WP_088919259.1.
- 3-(2,3-Dihydroxyphenyl)propanoate + O2 → H+ + 2-Hydroxy-6-oxonona-2,4-diene-1,9-dioate in the cytosol. 2,3-dihydroxypheylpropionate 1,2-dioxygenase (EC 1.13.11.16), no gene assigned.
- H2O + 2-Hydroxy-6-oxonona-2,4-diene-1,9-dioate → H+ + 2-Oxopent-4-enoate + Succinate in the cytosol. 2-hydroxy-6-ketonona-2,4-dienedioic acid hydrolase (EC 3.7.1.14), encoded by WP_088916538.1 or WP_088922053.1.
- D-Ribulose 5-phosphate ⇌ D-Arabinose 5-phosphate in the cytosol. Arabinose-5-phosphate isomerase (EC 5.3.1.13), encoded by WP_088917023.1 or WP_088920758.1.
- N-acetylmuramate 6-phosphate + H2O → N-Acetyl-D-glucosamine 6-phosphate + D-Lactate in the cytosol. N-acetylmuramate 6-phosphate hydrolase (EC 4.2.1.126), encoded by WP_088915939.1.
- N-Acetyl-D-glucosamine 6-phosphate + H2O → Acetate + D-Glucosamine 6-phosphate in the cytosol. N-acetylglucosamine-6-phosphate deacetylase (EC 3.5.1.25), encoded by WP_088915938.1 or WP_088921838.1.
- D-Glucosamine 6-phosphate + H2O → D-Fructose 6-phosphate + Ammonium in the cytosol. Glucosamine-6-phosphate deaminase (EC 3.5.99.6), encoded by WP_088915932.1 or WP_088918142.1 or WP_088918860.1.
- D-Mannose 6-phosphate ⇌ D-Fructose 6-phosphate in the cytosol. Mannose-6-phosphate isomerase (EC 5.3.1.8), encoded by WP_088919900.1.
- N-Acetyl-D-mannosamine 6-phosphate ⇌ N-Acetyl-D-glucosamine 6-phosphate in the cytosol. N-acetylmannosamine 6-phosphate epimerase (EC 5.1.3.9), no gene assigned.
- N-Acetylneuraminate → N-Acetyl-D-mannosamine + Pyruvate in the cytosol. N-Acetylneuraminate lyase (EC 4.1.3.3), encoded by WP_088916253.1.
- N-Acetyl-D-mannosamine + ATP → N-Acetyl-D-mannosamine 6-phosphate + ADP + H+ in the cytosol. N-acetyl-D-mannosamine kinase (EC 2.7.1.60), encoded by WP_088920763.1.
- Methanol + NAD+ ⇌ Formaldehyde + H+ + NADH in the cytosol. Alcohol dehydrogenase (methanol) (EC 1.1.1.244), encoded by WP_088921440.1.
- D-Glyceraldehyde + H+ + NADH ⇌ Glycerol + NAD+ in the cytosol. Alcohol dehydrogenase (glycerol) (EC 1.1.1.72), encoded by WP_088919805.1 or WP_088920836.1.
- ATP + Glycerol → ADP + Glycerol 3-phosphate + H+ in the cytosol. Glycerol kinase (EC 2.7.1.30), encoded by WP_088916100.1.
- NAD+ + Butanol ⇌ Butanal + H+ + NADH in the cytosol. Alcohol dehydrogenase (butanol) (EC 1.1.1, 1.1.1.-), encoded by WP_088919686.1 or WP_088920836.1 or WP_088921440.1.
- Butanal + H2O + NAD+ → Butyrate (n-C4:0) + 2 H+ + NADH in the cytosol. Aldehyde dehydrogenase (butanal, NAD), encoded by WP_088918189.1 or WP_088918498.1.
- Acetyl-CoA + Butyrate (n-C4:0) → Acetate + Butanoyl-CoA in the cytosol. Acetyl-CoA:butyrate-CoA transferase (EC 2.8.3.8), encoded by WP_088918483.1 and WP_088918734.1.
- H2O + NAD+ + Phenylacetaldehyde ⇌ 2 H+ + NADH + Phenylacetic acid in the cytosol. Aldehyde dehydrogenase (phenylacetaldehyde, NAD) (EC 1.2.1.5), encoded by WP_088916527.1 or WP_088918189.1 or WP_088918637.1 or WP_088921023.1.
- ATP + CoA + Phenylacetic acid → AMP + Phenylacetyl-CoA + Diphosphate in the cytosol. Phenylacetate-CoA ligase (EC 6.2.1.30), encoded by WP_088919498.1 or WP_088921554.1.
- H+ + NADPH + O2 + Phenylacetyl-CoA → H2O + NADP+ + Ring 1,2-epoxyphenylacetyl-CoA in the cytosol. Ring 1,2-phenylacetyl-CoA epoxidase (NADPH), no gene assigned.
- Ring 1,2-epoxyphenylacetyl-CoA ⇌ 2-oxepin-2(3H)-ylideneacetyl-CoA in the cytosol. Ring 1,2-epoxyphenylacetyl-CoA isomerase (oxepin-CoA forming), encoded by WP_088921556.1.
- 2-oxepin-2(3H)-ylideneacetyl-CoA + 2 H2O + NADP+ → 3-oxo-5,6-dehydrosuberyl-CoA + 2 H+ + NADPH in the cytosol. Oxepin-CoA hydrolase/ 3-oxo-5,6-dehydrosuberyl-CoA semialdehyde dehydrogenase (NADP+), encoded by WP_088921548.1.
- 3-oxo-5,6-dehydrosuberyl-CoA + CoA → 2,3-dehydroadipyl-CoA + Acetyl-CoA in the cytosol. 3-oxo-5,6-dehydrosuberyl-CoA thiolase (EC 2.3.1.223), encoded by WP_088921556.1 and WP_088922220.1.
- 2,3-dehydroadipyl-CoA + H2O ⇌ (3S)-3-Hydroxyadipyl-CoA in the cytosol. 2,3-dehydroadipyl-CoA hydratase (EC 4.2.1.17), encoded by WP_088918646.1 or WP_088920420.1 or WP_088921082.1.
- (3S)-3-Hydroxyadipyl-CoA + NAD+ ⇌ H+ + NADH + 3-Oxoadipyl-CoA in the cytosol. 3-hydroxyadipyl-CoA dehydrogenase (NAD+) (EC 1.1.1.35), encoded by WP_088918641.1.
- Acetyl-CoA + Hexanoate (n-C6:0) → Acetate + Hexanoyl-CoA (n-C6:0CoA) in the cytosol. Acetyl-CoA:hexanoate-CoA transferase (EC 2.8.3.8), encoded by WP_088918483.1 and WP_088918734.1.
- H2O + NADP+ + Propanal → 2 H+ + NADPH + Propionate (n-C3:0) in the cytosol. Aldehyde dehydrogenase (propanal, NADP), encoded by WP_088917970.1.
- Allantoate + 2 H+ + 2 H2O → CO2 + 2 Ammonium + (-)-Ureidoglycolate in the cytosol. Allantoate amidohydrolase (EC 3.5.3.9), no gene assigned.
- D-Altronate → 2-Dehydro-3-deoxy-D-gluconate + H2O in the cytosol. Altronate hydrolase (EC 4.2.1.7), encoded by WP_088918234.1.
- 2-Dehydro-3-deoxy-D-gluconate + ATP → 2-Dehydro-3-deoxy-D-gluconate 6-phosphate + ADP + H+ in the cytosol. 2-dehydro-3-deoxygluconokinase (EC 2.7.1.45), encoded by WP_088916773.1.
- D Arabinose ⇌ D-Ribulose in the cytosol. L-fucose isomerase (EC 5.3.1.3), encoded by WP_088917772.1.
- L-Arginine + H2O → L-Citrulline + Ammonium in the cytosol. Arginine deiminase (EC 3.5.3.6), encoded by WP_088921795.1.
- H2O + Cyclic diguanosine monophosphate → H+ + 5-Phosphoguanylyl(3->5)guanosine in the cytosol. 3,5-cyclic-nucleotide phosphodiesterase, encoded by WP_088917284.1 or WP_088918023.1 or WP_088918138.1 or WP_088920253.1 or WP_088920372.1 or WP_088921335.1.
- Cytidine + H2O → Cytosine + D-Ribose in the cytosol. Cytidine hydrolase (EC 3.2.2.8), encoded by WP_088917330.1 or WP_088921128.1.
- ATP + D-Ribose → ADP + H+ + Alpha-D-Ribose 5-phosphate in the cytosol. Ribokinase (EC 2.7.1.15), encoded by WP_088916955.1 or WP_088919445.1 or WP_088920369.1 or WP_088920478.1.
- Diacetylchitobiose-6-phosphate + H2O → N-Acetyl-D-glucosamine + N-Acetyl-D-glucosamine 6-phosphate in the cytosol. Diacetylchitobiose-6-phosphate hydrolase, no gene assigned.
- ATP + Deoxyribose → 2-Deoxy-D-ribose 5-phosphate + ADP + H+ in the cytosol. Deoxyribokinase (EC 2.7.1.15), encoded by WP_088920369.1 or WP_088920478.1.
- 2-Deoxy-D-ribose 5-phosphate → Acetaldehyde + Glyceraldehyde 3-phosphate in the cytosol. Deoxyribose-phosphate aldolase (EC 4.1.2.4), encoded by WP_088919447.1.
- 2-Deoxy-D-ribose 1-phosphate ⇌ 2-Deoxy-D-ribose 5-phosphate in the cytosol. Phosphopentomutase 2 (deoxyribose) (EC 5.4.2.7), no gene assigned.
- D-tartrate → H2O + Oxaloacetate in the cytosol. D(-)-tartrate dehydratase (EC 4.2.1.81), no gene assigned.
- L-Fucose ⇌ L-fuculose in the cytosol. L-fucose isomerase (EC 5.3.1.3), no gene assigned.
- ATP + L-fuculose → ADP + L-Fuculose 1-phosphate + H+ in the cytosol. L-fuculokinase (EC 2.7.1.51), encoded by WP_088919314.1.
- Glycerol 2-phosphate + H2O → Glycerol + Phosphate in the cytosol. Glycerol-2-phosphate phosphatase (EC 3.1.3.19), encoded by WP_088918599.1 or WP_088920130.1.
- D-Galactarate → 5-Dehydro-4-deoxy-D-glucarate + H2O in the cytosol. Galactarate dehydratase (EC 4.2.1.42), encoded by WP_088918234.1.
- 5-Dehydro-4-deoxy-D-glucarate → 2-Hydroxy-3-oxopropanoate + Pyruvate in the cytosol. 5-dehydro-4-deoxyglucarate aldolase (EC 4.1.2.20), encoded by WP_088915730.1.
- Hydroxypyruvate ⇌ 2-Hydroxy-3-oxopropanoate in the cytosol. Hydroxypyruvate isomerase (EC 5.3.1.22), encoded by WP_088917975.1.
- 2-Hydroxy-3-oxopropanoate + H+ + NADH ⇌ (R)-Glycerate + NAD+ in the cytosol. Tartronate semialdehyde reductase (EC 1.1.1.60), encoded by WP_088916803.1 or WP_088917383.1 or WP_088917978.1 or WP_088918420.1.
- L-Galactonate + NAD+ → H+ + NADH + D-Tagaturonate in the cytosol. L-galactonate oxidoreductase (EC 1.1.1.), encoded by WP_088921769.1.
- D-Galacturonate ⇌ D-Tagaturonate in the cytosol. Glucuronate isomerase (D-galacturonate) (EC 5.3.1.12), encoded by WP_088915985.1.
- D-Altronate + NAD+ ⇌ H+ + NADH + D-Tagaturonate in the cytosol. Tagaturonate reductase (EC 1.1.1.58), no gene assigned.
- D-Galactonate → 2-Dehydro-3-deoxy-D-galactonate + H2O in the cytosol. Galactonate dehydratase (EC 4.2.1.6), encoded by WP_088919152.1 or WP_088919369.1.
- 2-Dehydro-3-deoxy-D-galactonate + ATP → 2-Dehydro-3-deoxy-D-galactonate 6-phosphate + ADP + H+ in the cytosol. 2-dehydro-3-deoxygalactonokinase (EC 2.7.1.58), encoded by WP_088922132.1.
- H2O + Melibiose → D-Galactose + D-Glucose in the cytosol. A-galactosidase (melibiose) (EC 3.2.1.22), encoded by WP_088920510.1.
- ATP + D-Galactose ⇌ ADP + Alpha-D-Galactose 1-phosphate + H+ in the cytosol. Galactokinase (EC 2.7.1.6), encoded by WP_088916745.1 or WP_088920511.1.
- Alpha-D-Galactose 1-phosphate + UDPglucose ⇌ D-Glucose 1-phosphate + UDPgalactose in the cytosol. UDPglucose--hexose-1-phosphate uridylyltransferase (EC 2.7.7.12), encoded by WP_088920512.1.
- D-Glucose 1-phosphate ⇌ D-Glucose 6-phosphate in the cytosol. Phosphoglucomutase (EC 5.4.2.5), encoded by WP_088917645.1 or WP_088917665.1 or WP_088921239.1 or WP_088921444.1.
- UDPglucose ⇌ UDPgalactose in the cytosol. UDPglucose 4-epimerase (EC 5.1.3.2), encoded by WP_088916091.1 or WP_088917841.1 or WP_088919902.1 or WP_088921185.1.
- D-Glucose ⇌ D-Fructose in the cytosol. Xylose isomerase (EC 5.3.1.5), encoded by WP_088919074.1.
- ATP + D-Fructose → ADP + D-Fructose 6-phosphate + H+ in the cytosol. Hexokinase (D-fructose:ATP) (EC 2.7.1.4), encoded by WP_088917827.1 or WP_088919427.1 or WP_088921535.1 or WP_088922097.1.
- Galactitol 1-phosphate + NAD+ ⇌ H+ + NADH + D-Tagatose 6-phosphate in the cytosol. Galactitol-1-phosphate dehydrogenase (EC 1.1.1.251, 1.1.1.), encoded by WP_088918461.1.
- ATP + D-Tagatose 6-phosphate → ADP + H+ + D-Tagatose 1,6-biphosphate in the cytosol. Phosphofructokinase (EC 2.7.1.56), no gene assigned.
- D-Glucuronate ⇌ D-Fructuronate in the cytosol. Glucuronate isomerase (D-glucuronate) (EC 5.3.1.12), encoded by WP_088915985.1.
- D-Mannonate + NAD+ ⇌ D-Fructuronate + H+ + NADH in the cytosol. Mannonate oxidoreductase (EC 1.1.1.57), encoded by WP_088917252.1.
- H+ + Hydroxypyruvate + NADH → (R)-Glycerate + NAD+ in the cytosol. Hydroxypyruvate reductase (NADH) (EC 1.1.1.81), encoded by WP_088916985.1 or WP_088917146.1 or WP_088919343.1 or WP_088921164.1 or WP_088921965.1.
- H+ + Hydroxypyruvate + NADPH → (R)-Glycerate + NADP+ in the cytosol. Hydroxypyruvate reductase (NADPH) (EC 1.1.1.81), encoded by WP_088916985.1 or WP_088917146.1 or WP_088921164.1.
- 5-Dehydro-D-gluconate + H+ + NADH ⇌ L-Idonate + NAD+ in the cytosol. L-idonate 5-dehydrogenase (EC 1.1.1.366), encoded by WP_088915840.1.
- 5-Dehydro-D-gluconate + H+ + NADPH → L-Idonate + NADP+ in the cytosol. L-indonate 5-dehydrogenase (NADP) (EC 1.1.1.264), encoded by WP_088915840.1.
- Myo-Inositol + NADP+ ⇌ H+ + NADPH + 2-Inosose in the cytosol. Ketoinositol reductase, encoded by WP_088917984.1 or WP_088918588.1.
- H2O + Lactose → D-Galactose + D-Glucose in the cytosol. B-galactosidase (EC 3.2.1.23), encoded by WP_088920513.1.
- D-Malate + NAD+ → CO2 + NADH + Pyruvate in the cytosol. Malate decarboxylating oxidoreductase (decarboxylating) (EC 1.1.1.83), encoded by WP_088916060.1 or WP_088919228.1 or WP_088919297.1.
- H2O + Maltoheptaose → D-Glucose + Maltohexaose in the cytosol. Maltodextrin glucosidase (maltoheptaose) (EC 3.2.1.20), encoded by WP_088916596.1.
- H2O + Maltohexaose → D-Glucose + Maltopentaose in the cytosol. Maltodextrin glucosidase (maltohexaose) (EC 3.2.1.20), encoded by WP_088916596.1.
- H2O + Maltopentaose → D-Glucose + Maltotetraose in the cytosol. Maltodextrin glucosidase (maltopentaose) (EC 3.2.1.74), encoded by WP_088916596.1.
- H2O + Maltotetraose → D-Glucose + Maltotriose in the cytosol. Maltodextrin glucosidase (maltotetraose), encoded by WP_088916596.1.
- H2O + Maltotriose → D-Glucose + Maltose in the cytosol. Maltodextrin glucosidase (maltotriose) (EC 3.2.1.20), encoded by WP_088916596.1.
- Trehalose ⇌ Maltose in the cytosol. Maltose trehalose isomerase (EC 5.4.99.16), encoded by WP_088921822.1.
- Succinyl-CoA → (S)-Methylmalonyl-CoA in the cytosol. Methylmalonyl-CoA mutase, encoded by WP_088919088.1.
- H+ + (S)-Methylmalonyl-CoA → CO2 + Propanoyl-CoA in the cytosol. Methylmalonyl-CoA decarboxylase (EC 4.1.1.9), no gene assigned.
- (R)-Methylmalonyl-CoA ⇌ (S)-Methylmalonyl-CoA in the cytosol. Methylmalonyl-CoA epimerase (EC 5.1.99.1), encoded by WP_088920040.1 or WP_088922174.1.
- Succinyl-CoA → (R)-Methylmalonyl-CoA in the cytosol. Methylmalonyl-CoA mutase (EC 5.4.99.2), encoded by WP_088919088.1.
- D-Mannonate → 2-Dehydro-3-deoxy-D-gluconate + H2O in the cytosol. D-mannonate hydrolyase (EC 4.2.1.8), encoded by WP_088920310.1.
- 2-Phosphoglycolate + H2O → Glycolate + Phosphate in the cytosol. Phosphoglycolate phosphatase (EC 3.1.3.18), encoded by WP_088916507.1 or WP_088921958.1.
- Glycolate + Ubiquinone-8 → Glyoxylate + Ubiquinol-8 in the cytosol. Glycolate oxidase, encoded by (WP_088918223.1 and WP_088921848.1) or (WP_088918223.1 and WP_088918224.1 and WP_088921848.1).
- Glycolate + Menaquinone 8 → Glyoxylate + Menaquinol 8 in the cytosol. Glycolate oxidase, encoded by (WP_088918223.1 and WP_088921848.1) or (WP_088918223.1 and WP_088918224.1 and WP_088921848.1).
- 2-Demethylmenaquinone 8 + Glycolate → 2-Demethylmenaquinol 8 + Glyoxylate in the cytosol. Glycolate oxidase, encoded by (WP_088918223.1 and WP_088921848.1) or (WP_088918223.1 and WP_088918224.1 and WP_088921848.1).
- D-Mannose 1-phosphate ⇌ D-Mannose 6-phosphate in the cytosol. Phosphomannomutase (EC 5.4.2.8), encoded by WP_088919900.1 or WP_088921385.1.
- H2O + D-Mannose 6-phosphate → D-Mannose + Phosphate in the cytosol. Mannose 6-phosphate phosphatase, encoded by WP_088921898.1.
- ATP + D-Mannose → ADP + H+ + D-Mannose 6-phosphate in the cytosol. Hexokinase (D-mannose:ATP) (EC 2.7.1.7), encoded by WP_088919427.1.
- L-Rhamnose ⇌ L-Rhamnulose in the cytosol. L-rhamnose isomerase (EC 5.3.1.14), encoded by WP_088919321.1.
- ATP + L-Rhamnulose → ADP + H+ + L-Rhamnulose 1-phosphate in the cytosol. Rhamnulokinase (EC 2.7.1.5), no gene assigned.
- H2O + Sucrose → D-Fructose + D-Glucose in the cytosol. Sucrose hydrolyzing enzyme (EC 3.2.1.48), encoded by WP_088916596.1.
- H2O + Trehalose → 2 D-Glucose in the cytosol. Alpha,alpha-trehalase (EC 3.2.1.28), encoded by WP_088918729.1.
- H2O + Trehalose → 2 D-Glucose in the periplasm. Alpha,alpha-trehalase (periplasm) (EC 3.2.1.28), encoded by WP_088918729.1.
- H2O + Uridine → D-Ribose + Uracil in the cytosol. Uridine hydrolase (EC 3.2.2.3), encoded by WP_088917330.1 or WP_088921128.1.
- D-Xylose ⇌ D-Xylulose in the cytosol. Xylose isomerase (EC 5.3.1.5), encoded by WP_088919074.1.
- ATP + D-Xylulose → ADP + H+ + D-Xylulose 5-phosphate in the cytosol. Xylulokinase (EC 2.7.1.17), encoded by WP_088919430.1.
- Formyl-CoA + Oxalate ⇌ Formate + Oxalyl-CoA in the cytosol. Formyl-CoA Transferase (EC 2.8.3.16), encoded by WP_088918191.1.
- H+ + Oxalyl-CoA → CO2 + Formyl-CoA in the cytosol. Oxalyl-CoA decarboxylase (EC 4.1.1.8), no gene assigned.
- Gamma-glutamyl-gamma-butyraldehyde + H2O + NADP+ ⇌ Gamma-glutamyl-gamma aminobutyric acid + 2 H+ + NADPH in the cytosol. Gamma-glutamyl-gamma aminobutyric acid dehydrogenase (EC 1.2.1.-), encoded by WP_088916144.1 or WP_088917307.1.
- Gamma-glutamyl-gamma aminobutyric acid + H2O → 4-Aminobutanoate + L-Glutamate in the cytosol. Gamma-glutamyl-gamma-aminobutyric acid hydrolase (EC 3.5.1.94), no gene assigned.
- ATP + L-Glutamate + Putrescine → ADP + Gamma-glutamyl-putrescine + H+ + Phosphate in the cytosol. Gamma glutamyl putrescine synthase (EC 6.3.1.11), encoded by WP_088915817.1.
- Gamma-glutamyl-putrescine + H2O + O2 → Gamma-glutamyl-gamma-butyraldehyde + Hydrogen peroxide + Ammonium in the cytosol. Gamma glutamyl putrescine oxidase, encoded by WP_088915818.1.

Genes: WP_088921164.1, WP_088918563.1, WP_088919259.1, WP_088915839.1, WP_088917023.1, WP_088920758.1, WP_088918310.1, WP_088915939.1, WP_088916253.1, WP_088915938.1, WP_088921838.1, WP_088921440.1, WP_088919805.1, WP_088920836.1, WP_088919686.1, WP_088916527.1, WP_088918189.1, WP_088918637.1, WP_088921023.1, WP_088916144.1, WP_088917307.1, WP_088917970.1, WP_088918498.1, WP_088921641.1, WP_088921899.1, WP_088919446.1, WP_088920856.1, WP_088918234.1, WP_088920763.1, WP_088917772.1, WP_088921795.1, WP_088918483.1, WP_088918734.1, WP_088917284.1, WP_088918023.1, WP_088918138.1, WP_088920253.1, WP_088920372.1, WP_088921335.1, WP_088917330.1, WP_088921128.1, WP_088922132.1, WP_088916773.1, WP_088919369.1, WP_088918646.1, WP_088920420.1, WP_088921082.1, WP_088918564.1, WP_088920369.1, WP_088920478.1, WP_088919447.1, WP_088919314.1, WP_088917976.1, WP_088918191.1, WP_088918599.1, WP_088920130.1, WP_088921753.1, WP_088915932.1, WP_088918142.1, WP_088918860.1, WP_088921769.1, WP_088919152.1, WP_088916745.1, WP_088920511.1, WP_088920510.1, WP_088915818.1, WP_088915817.1, WP_088915730.1, WP_088918461.1, WP_088918223.1, WP_088921848.1, WP_088918224.1, WP_088916100.1, WP_088921619.1, WP_088915985.1, WP_088918641.1, WP_088919427.1, WP_088917827.1, WP_088921535.1, WP_088922097.1, WP_088916538.1, WP_088922053.1, WP_088917975.1, WP_088916985.1, WP_088917146.1, WP_088919343.1, WP_088921965.1, WP_088915840.1, WP_088917984.1, WP_088918588.1, WP_088920513.1, WP_088918835.1, WP_088918678.1, WP_088916060.1, WP_088919228.1, WP_088919297.1, WP_088919900.1, WP_088917252.1, WP_088919046.1, WP_088916363.1, WP_088919952.1, WP_088916596.1, WP_088920040.1, WP_088922174.1, WP_088919088.1, WP_088921898.1, WP_088920310.1, WP_088921822.1, WP_088921548.1, WP_088921556.1, WP_088922220.1, WP_088919498.1, WP_088921554.1, WP_088916507.1, WP_088921958.1, WP_088917645.1, WP_088917665.1, WP_088921239.1, WP_088921444.1, WP_088921385.1, WP_088919755.1, WP_088922101.1, WP_088919159.1, WP_088916955.1, WP_088919445.1, WP_088919321.1, WP_088918909.1, WP_088918861.1, WP_088919401.1, WP_088918729.1, WP_088916803.1, WP_088917383.1, WP_088917978.1, WP_088918420.1, WP_088916091.1, WP_088917841.1, WP_088919902.1, WP_088921185.1, WP_088920512.1, WP_088919074.1, WP_088919430.1

Subsystem: Alternate Carbon Metabolism